Organism: Mediterraneibacter faecis. Proteins placed by automatic annotation (unreviewed entries).

Member: phosphate propanoyltransferase (EC 2.3.1.222). Genes: pduL (GMD21_06895, A0A844KF10)
  propanoyl-CoA + phosphate = propanoyl phosphate + CoA [RHEA:28046]

Pathway: 1,2-propanediol degradation (polyol metabolism) in Mediterraneibacter faecis.
